Organism: Prunus persica

Inferred computationally, by protein orthology, from the curated rice pathway; names of forms and residue numbers follow that pathway's proteins.

Steps in order:

(1) ent-copalyl diphosphate synthase
geranylgeranyl diphosphate -> ent-copalyl diphosphate
Takes place in: plastid stroma
Enzyme or catalyst: LOC18767747 [chloroplast], ent-copalyl diphosphate synthase activity (EC 5.5.1.13)
Where:
  geranylgeranyl diphosphate = 2-trans,6-trans,10-trans-geranylgeranyl diphosphate
  ent-copalyl diphosphate = 5beta,9alpha,10alpha-labda-8(20),13-dien-15-yl diphosphate
Followed by: step 2

(2) Ent-kaurene synthase
ent-copalyl diphosphate [plastid stroma] -> PPi [chloroplast] + ent-kaur-16-ene [plastid stroma]
Enzyme or catalyst: Homologues of ent-kaurene synthase [chloroplast], ent-kaurene synthase activity (EC 4.2.3.19)
Where:
  ent-kaur-16-ene = ent-kaurene
  Homologues of ent-kaurene synthase = any of PRUPE_4G238400, PRUPE_4G128600, LOC18778990

Genes (4): LOC18767747, LOC18778990, PRUPE_4G128600, PRUPE_4G238400

Pathway: Ent-kaurene biosynthesis
Plant Reactome R-PPE-1119348; GO: ent-kaurene biosynthetic process (GO:0033332)

Parent pathway: Secondary metabolism